7-cyano-7-deazaguanine biosynthesis in Limimaricola soesokkakensis

Class: Purine metabolism. Proteins placed by automatic annotation (unreviewed entries).

Member: 6-carboxytetrahydropterin synthase (EC 4.1.2.50). Genes: CLV79_102355 (A0A1X6YY80)
  7,8-dihydroneopterin 3'-triphosphate + H2O = 6-carboxy-5,6,7,8-tetrahydropterin + triphosphate + acetaldehyde + 2 H(+) [RHEA:27966]
Member: 7-carboxy-7-deazaguanine synthase (EC 4.3.99.3). Genes: queE (CLV79_102356, A0A1X6YYP3)
  6-carboxy-5,6,7,8-tetrahydropterin + H(+) = 7-carboxy-7-carbaguanine + NH4(+) [RHEA:27974]
Member: 7-cyano-7-deazaguanine synthase (EC 6.3.4.20). Genes: queC (CLV79_102354, A0A1X6YZ97)
  7-carboxy-7-carbaguanine + NH4(+) + 2 ATP = 7-cyano-7-carbaguanine + 2 AMP + 2 diphosphate + 2 H(+) [RHEA:27982]
